Organism: Camphora micrantha. Proteins placed by automatic annotation (unreviewed entries).

Sub-pathway: AMP from adenine
Step 1 of 1: adenine phosphoribosyltransferase (EC 2.4.2.7). Genes: CKAN_00407100 (A0A3S3M9L6), CKAN_00103400 (A0A3S3MAC7), CKAN_01558500 (A0A443P7B8), CKAN_01831300 (A0A443PEU8)
  AMP + diphosphate = 5-phospho-alpha-D-ribose 1-diphosphate + adenine [RHEA:16609]

Sub-pathway: AMP from adenosine
Step 1 of 1: adenosine kinase (EC 2.7.1.20). Genes: CKAN_01021100 (A0A3S3MDC8), CKAN_02604100 (A0A443Q0S8)
  adenosine + ATP = AMP + ADP + H(+) [RHEA:20824]

Pathway: AMP biosynthesis via salvage pathway (purine metabolism) in Camphora micrantha.
